RNA processing > organelle machinery > RNA modification > C-to-U RNA editing > PPR-type RNA editing factor activities > RNA editing factor (OTP81)
Helianthus annuus, MapMan bin assignment (PLAZA 5.0)

Identifier: 16.11.3.3.4.48
Parent bin: RNA processing > organelle machinery > RNA modification > C-to-U RNA editing > PPR-type RNA editing factor activities

Genes assigned to this bin (1):
- HanXRQChr01g0011401
